Tetrahydrofolate biosynthesis in Brockia lithotrophica

Class: Cofactor biosynthesis. Proteins placed by automatic annotation (unreviewed entries).

Sub-pathway: 2-amino-4-hydroxy-6-hydroxymethyl-7,8-dihydropteridine diphosphate from 7,8-dihydroneopterin triphosphate
Step 3 of 4: dihydroneopterin aldolase (EC 4.1.2.25). Genes: C7438_1020 (A0A660L343)
  7,8-dihydroneopterin = 6-hydroxymethyl-7,8-dihydropterin + glycolaldehyde [RHEA:10540]
Step 4 of 4: 2-amino-4-hydroxy-6-hydroxymethyldihydropteridine diphosphokinase (EC 2.7.6.3). Genes: C7438_1019 (A0A660KZ26)
  6-hydroxymethyl-7,8-dihydropterin + ATP = (7,8-dihydropterin-6-yl)methyl diphosphate + AMP + H(+) [RHEA:11412]

Sub-pathway: 7,8-dihydrofolate from 2-amino-4-hydroxy-6-hydroxymethyl-7,8-dihydropteridine diphosphate and 4-aminobenzoate
Step 1 of 2: dihydropteroate synthase (EC 2.5.1.15). Genes: C7438_1021 (A0A660KW32)
  (7,8-dihydropterin-6-yl)methyl diphosphate + 4-aminobenzoate = 7,8-dihydropteroate + diphosphate [RHEA:19949]
